A KEGG organism pathway
Organism: Cydia strobilella (spruce-seed moth) (Eukaryotes > Animals > Insects > Lepidoptera)
Genes are placed on KEGG's reference pathway by orthology. The organism may not use every step.

[Genes]
  Pop1 (134745522): ribonucleases P/MRP protein subunit POP1 [K01164; EC 3.1.26.5]
  134751331: small subunit ribosomal RNA [K01979]
  134751337: small subunit ribosomal RNA [K01979]
  134751338: small subunit ribosomal RNA [K01979]
  134751341: 5.8S ribosomal RNA [K01986]
  134751349: 5.8S ribosomal RNA [K01986]
  CkIIalpha (134755866): casein kinase II subunit alpha isoform X1 [K03097; EC 2.7.11.1]
  eIF6 (134746280): translation initiation factor 6 [K03264]
  Pop5 (134741988): ribonuclease P/MRP protein subunit POP5 [K03537; EC 3.1.26.5]
  Pop4 (134750057): ribonuclease P protein subunit p29-like [K03538; EC 3.1.26.5]
  134755263: ribonuclease P protein subunit p29-like [K03538; EC 3.1.26.5]
  Rpp30 (134743488): ribonuclease P protein subunit p30 [K03539; EC 3.1.26.5]
  drosha (134747898): ribonuclease 3 [K03685; EC 3.1.26.3]
  Non1 (134752920): nucleolar GTP-binding protein [K06943]
  RIOK1 (134745448): serine/threonine-protein kinase RIO1 [K07178; EC 2.7.11.1]
  RIOK2 (134749041): uncharacterized protein LOC134749041 [K07179; EC 2.7.11.1]
  Nmd3 (134743643): 60S ribosomal export protein NMD3 [K07562]
  Ran (134742036): GTP-binding nuclear protein Ran [K07936]
  Rtc1 (134746272): RNA 3'-terminal phosphate cyclase-like protein [K11108]
  Gar1 (134740507): H/ACA ribonucleoprotein complex subunit 1 [K11128]
  NHP2 (134750711): H/ACA ribonucleoprotein complex subunit 2 [K11129]
  Nop10 (134748128): H/ACA ribonucleoprotein complex subunit 3 [K11130]
  Nop60B (134752336): H/ACA ribonucleoprotein complex subunit 4 [K11131; EC 5.4.99.-]
  134749027: RNA-binding protein NOB1 [K11883]
  pcm (134743151): 5'-3' exoribonuclease 1 [K12618; EC 3.1.13.-]
  Rat1 (134748157): 5'-3' exoribonuclease 2 [K12619; EC 3.1.13.-]
  hoip (134745648): U4/U6 small nuclear ribonucleoprotein SNU13 [K12845]
  134744750: oligoribonuclease [K13288; EC 3.1.-.-]
  sbr (134748020): nuclear RNA export factor 1 [K14284]
  Nxt1 (134748326): NTF2-related export protein 1/2 [K14285]
  emb (134744574): exportin-1 [K14290]
  l(1)G0020 (134747209): N-acetyltransferase 10 [K14521; EC 2.3.1.-]
  Rpp25 (134742147): ribonuclease P protein subunit p25-like protein [K14525; EC 3.1.26.5]
  Tm (134746174): ribonuclease P protein subunit p20-like isoform X1 [K14527; EC 3.1.26.5]
  134744638: ribonuclease P protein subunit p40-like [K14530; EC 3.1.26.5]
  134748711: ribosome assembly protein 1 [K14536; EC 3.6.5.-]
  Ns2 (134745119): nuclear GTP-binding protein [K14537]
  Ns1 (134743088): nuclear GTP-binding protein [K14538]
  Ns3 (134745409): large subunit GTPase 1 [K14539; EC 3.6.1.-]
  Mat89Ba (134748893): U3 small nucleolar RNA-associated protein 22 [K14544]
  134745555: ribosomal RNA-processing protein 7 [K14545]
  134751740: U3 small nucleolar RNA-associated protein 5 [K14546]
  l(3)72Dn (134745519): U3 small nucleolar RNA-associated protein 4 [K14548]
  134749044: U3 small nucleolar RNA-associated protein 15 [K14549]
  l(2)k09022 (134740944): U3 small nucleolar RNA-associated protein 10 [K14550]
  l(2)05287 (134746065): NET1-associated nuclear protein 1 (U3 small nucleolar RNA-associated protein 17) [K14552]
  wcd (134743649): U3 small nucleolar RNA-associated protein 18 [K14553]
  134751704: U3 small nucleolar RNA-associated protein 21 [K14554]
  134744157: U3 small nucleolar RNA-associated protein 13 [K14555]
  134744262: U3 small nucleolar RNA-associated protein 12 [K14556]
  134745369: U3 small nucleolar RNA-associated protein 6 [K14557]
  134741391: periodic tryptophan protein 2 [K14558]
  134751571: U3 small nucleolar RNA-associated protein MPP10 [K14559]
  134754106: U3 small nucleolar ribonucleoprotein protein IMP3 [K14560]
  134750705: U3 small nucleolar ribonucleoprotein protein IMP4 [K14561]
  Fib (134751723): rRNA 2'-O-methyltransferase fibrillarin [K14563; EC 2.1.1.-]
  Nop56 (134750445): nucleolar protein 56 [K14564]
  nop5 (134740432): nucleolar protein 58 [K14565]
  Bka (134743149): U3 small nucleolar RNA-associated protein 24 [K14566]
  134746547: U3 small nucleolar RNA-associated protein 14 [K14567]
  Nep1 (134753914): ribosomal RNA small subunit methyltransferase NEP1 [K14568; EC 2.1.1.260]
  134744821: ribosome biogenesis protein BMS1 [K14569]
  134740402: RNA exonuclease 1 homolog [K14570; EC 3.1.-.-]
  smid (134747796): ribosome biogenesis ATPase [K14571]
  134749290: midasin [K14572]
  134747320: nucleolar protein 4 [K14573]
  Sbds (134742026): ribosome maturation protein SDO1 [K14574]
  134741543: ATPase family gene 2 protein homolog A [K14575]
  Ak6 (134755686): adenylate kinase isoenzyme 6 [K18532; EC 2.7.4.3]

The pathway described above: Ribosome biogenesis in eukaryotes - Cydia strobilella (spruce-seed moth)
KEGG pathway cstb03008
Class: Genetic Information Processing > Translation
